Isoprenoid biosynthesis in Agarilytica rhodophyticola 017

Genome GCF_002157225.2 (Gammaproteobacteria); 11 of 18 orthologous groups present.

- GlpA, Glycerol-3-phosphate dehydrogenase (COG0578; EC 1.1.5.3): BVC89_RS06640 (WP_086930434.1, 537 aa), BVC89_RS10105 (WP_086931077.1, 505 aa), BVC89_RS16740 (WP_086934652.1, 499 aa)
  a quinone + sn-glycerol 3-phosphate = dihydroxyacetone phosphate + a quinol
- GpsA, Glycerol-3-phosphate dehydrogenase (COG0240; EC 1.1.1.94): BVC89_RS11260 (WP_086931278.1, 339 aa)
  (1) sn-glycerol 3-phosphate + NAD(+) = dihydroxyacetone phosphate + NADH + H(+). (2) sn-glycerol 3-phosphate + NADP(+) = dihydroxyacetone phosphate + NADPH + H(+)
- Idi, Isopentenyldiphosphate isomerase (COG1443; EC 5.3.3.2): BVC89_RS23035 (WP_086933462.1, 184 aa)
  isopentenyl diphosphate = dimethylallyl diphosphate
- LldD, Isopentenyl-diphosphate delta-isomerase (COG1304; EC 5.3.3.2): BVC89_RS28220 (WP_086934422.1, 378 aa)
  isopentenyl diphosphate = dimethylallyl diphosphate
- Dxr, 1-deoxy-D-xylulose 5-phosphate reductoisomerase (COG0743; EC 1.1.1.267): BVC89_RS20435 (WP_086932974.1, 390 aa)
  2-C-methyl-D-erythritol 4-phosphate + NADP(+) = 1-deoxy-D-xylulose 5-phosphate + NADPH + H(+)
- IspA, Geranylgeranyl pyrophosphate synthase (COG0142; EC 2.5.1.10): BVC89_RS03010 (WP_086929787.1, 296 aa), BVC89_RS21170 (WP_086933115.1, 320 aa)
  isopentenyl diphosphate + (2E)-geranyl diphosphate = (2E,6E)-farnesyl diphosphate + diphosphate
- IspD, 2-C-methyl-D-erythritol 4-phosphate cytidylyltransferase (COG1211; EC 2.7.7.60): BVC89_RS05145 (WP_158657790.1, 265 aa)
  2-C-methyl-D-erythritol 4-phosphate + CTP + H(+) = 4-CDP-2-C-methyl-D-erythritol + diphosphate
- IspE, 4-diphosphocytidyl-2-C-methyl-D-erythritol 2-phosphate synthase (COG1947; EC 2.7.1.148): BVC89_RS03765 (WP_245929331.1, 293 aa)
  4-CDP-2-C-methyl-D-erythritol + ATP = 4-CDP-2-C-methyl-D-erythritol 2-phosphate + ADP + H(+)
- IspF, 2-C-methyl-D-erythritol 2,4-cyclodiphosphate synthase (COG0245; EC 4.6.1.12): BVC89_RS05150 (WP_086930163.1, 155 aa)
  4-CDP-2-C-methyl-D-erythritol 2-phosphate = 2-C-methyl-D-erythritol 2,4-cyclic diphosphate + CMP
- IspG, 4-hydroxy-3-methylbut-2-enyl diphosphate synthase IspG/GcpE (COG0821; EC 1.17.7.1;EC 1.17.7.3): BVC89_RS10550 (WP_086931162.1, 370 aa)
  (2E)-4-hydroxy-3-methylbut-2-enyl diphosphate + 2 oxidized [2Fe-2S]-[ferredoxin] + H2O = 2-C-methyl-D-erythritol 2,4-cyclic diphosphate + 2 reduced [2Fe-2S]-[ferredoxin] + H(+); (2E)-4-hydroxy-3-methylbut-2-enyl diphosphate + oxidized [flavodoxin] + H2O + 2 H(+) = 2-C-methyl-D-erythritol 2,4-cyclic diphosphate + reduced [flavodoxin]
- IspH, 4-Hydroxy-3-methylbut-2-enyl diphosphate reductase IspH (COG0761; EC 1.17.7.4): BVC89_RS06570 (WP_158657808.1, 368 aa), BVC89_RS10680 (WP_086931184.1, 310 aa)
  (1) isopentenyl diphosphate + 2 oxidized [2Fe-2S]-[ferredoxin] + H2O = (2E)-4-hydroxy-3-methylbut-2-enyl diphosphate + 2 reduced [2Fe-2S]-[ferredoxin] + 2 H(+). (2) dimethylallyl diphosphate + 2 oxidized [2Fe-2S]-[ferredoxin] + H2O = (2E)-4-hydroxy-3-methylbut-2-enyl diphosphate + 2 reduced [2Fe-2S]-[ferredoxin] + 2 H(+)
Not found in this genome: DAK1 (COG2376), GldA (COG0371), PksG (COG3425), HMG1 (COG1257), ERG12 (COG1577), ERG8 (COG3890), MVD1 (COG3407)
